One subsystem of EMBL GEMs Frankia casuarinae CcI3, a genome-scale metabolic model of Frankia casuarinae CcI3: 8 reactions and 8 genes.
The model file names no subsystems; reactions are grouped by the subsystem or pathway that their identifiers have in BiGG, VMH, KEGG or MetaCyc, so a group may be only a fragment of its pathway.

1. Glucose 6-phosphate dehydrogenase, EC 1.1.1.49
   D-Glucose 6-phosphate + Nicotinamide adenine dinucleotide phosphate <-> 6-phospho-D-glucono-1,5-lactone + H+ + Nicotinamide adenine dinucleotide phosphate - reduced  (cytosol)
   Genes: WP_011436086.1

2. 6-phosphogluconolactonase, EC 3.1.1.31
   6-phospho-D-glucono-1,5-lactone + H2O -> 6-Phospho-D-gluconate + H+  (cytosol)
   Genes: WP_011436084.1

3. Phosphogluconate dehydrogenase, EC 1.1.1.44
   6-Phospho-D-gluconate + Nicotinamide adenine dinucleotide phosphate -> CO2 + Nicotinamide adenine dinucleotide phosphate - reduced + D-Ribulose 5-phosphate  (cytosol)
   Genes: WP_023841018.1

4. Ribulose 5-phosphate 3-epimerase, EC 5.1.3.1
   D-Ribulose 5-phosphate <-> D-Xylulose 5-phosphate  (cytosol)
   Genes: WP_011437573.1 or WP_085949865.1

5. Transketolase, EC 2.2.1.1
   Alpha-D-Ribose 5-phosphate + D-Xylulose 5-phosphate <-> Glyceraldehyde 3-phosphate + Sedoheptulose 7-phosphate  (cytosol)
   Genes: WP_011435722.1

6. Transaldolase, EC 2.2.1.2
   Glyceraldehyde 3-phosphate + Sedoheptulose 7-phosphate <-> D-Erythrose 4-phosphate + D-Fructose 6-phosphate  (cytosol)
   Genes: WP_011436087.1

7. Transketolase, EC 2.2.1.1
   D-Erythrose 4-phosphate + D-Xylulose 5-phosphate <-> D-Fructose 6-phosphate + Glyceraldehyde 3-phosphate  (cytosol)
   Genes: WP_011435722.1

8. Ribose-5-phosphate isomerase, EC 5.3.1.6
   Alpha-D-Ribose 5-phosphate <-> D-Ribulose 5-phosphate  (cytosol)
   Genes: WP_011435608.1

Genes: WP_011436086.1, WP_023841018.1, WP_011436084.1, WP_011437573.1, WP_085949865.1, WP_011435608.1, WP_011436087.1, WP_011435722.1

Subsystem: Pentose phosphate pathway